# Chromatin organisation > chromatin structure > DNA wrapping > histone (H4)

Organism: Durio zibethinus
Source: MapMan bin assignment (PLAZA 5.0)

Genes assigned to this bin (10):
- Duzib093G0321
- Duzib106G0401
- Duzib128G1983
- Duzib150G0419
- Duzib150G0457
- Duzib168G0405
- Duzib170G0113
- Duzib170G0944
- Duzib192G0439
- Duzib235G1434

Identifier: 12.1.1.4
Parent bin: Chromatin organisation > chromatin structure > DNA wrapping
